Phospholipid metabolism in Marinilactibacillus piezotolerans

Class: Lipid metabolism. Proteins placed by automatic annotation (unreviewed entries).

Member: acyl phosphate:glycerol-3-phosphate acyltransferase (EC 2.3.1.275). Genes: plsY (SAMN04488569_100141, A0A1I3ULL8)
  an acyl phosphate + sn-glycerol 3-phosphate = a 1-acyl-sn-glycero-3-phosphate + phosphate [RHEA:34075]
Member: phosphate acyltransferase (EC 2.3.1.274). Genes: plsX (SAMN04488569_100438, A0A1I3VNS7)
  a fatty acyl-[ACP] + phosphate = an acyl phosphate + holo-[ACP] [RHEA:42292]
